LOC106304695 targets
Brassica oleracea, PlantRegMap

Genes with the motif in their promoter (575):
LOC106292545, LOC106292564, LOC106292720, LOC106292847, LOC106293018, LOC106293117, LOC106293324, LOC106293372, LOC106293389, LOC106293455, LOC106293503, LOC106293549, LOC106293551, LOC106293571, LOC106293687, LOC106293748, LOC106293756, LOC106293848, LOC106293915, LOC106294021, LOC106294038, LOC106294277, LOC106294329, LOC106294349, LOC106294602,
LOC106294873, LOC106294910, LOC106295034, LOC106295132, LOC106295159, LOC106295166, LOC106295215, LOC106295280, LOC106295492, LOC106295706, LOC106295909, LOC106296122, LOC106296187, LOC106296497, LOC106296616, LOC106296654, LOC106296759, LOC106296897, LOC106296927, LOC106296945, LOC106297107, LOC106297172, LOC106297237, LOC106297276, LOC106297293,
LOC106297338, LOC106297440, LOC106297476, LOC106297482, LOC106297625, LOC106297811, LOC106298058, LOC106298061, LOC106298180, LOC106298235, LOC106298376, LOC106298447, LOC106298617, LOC106298631, LOC106298679, LOC106298682, LOC106298700, LOC106298742, LOC106299119, LOC106299154, LOC106299368, LOC106299377, LOC106299412, LOC106299449, LOC106299491,
LOC106299496, LOC106299750, LOC106299862, LOC106299865, LOC106299991, LOC106300063, LOC106300133, LOC106300206, LOC106300249, LOC106300287, LOC106300319, LOC106300511, LOC106300527, LOC106300953, LOC106300992, LOC106301112, LOC106301222, LOC106301805, LOC106301926, LOC106301980, LOC106302059, LOC106302062, LOC106302127, LOC106302155, LOC106302201,
LOC106302317, LOC106302318, LOC106302496, LOC106302514, LOC106302544, LOC106302621, LOC106302739, LOC106302846, LOC106303060, LOC106303178, LOC106303193, LOC106303342, LOC106303344, LOC106303372, LOC106303420, LOC106303578, LOC106303657, LOC106303722, LOC106303925, LOC106304243, LOC106304412, LOC106304435, LOC106304473, LOC106304535, LOC106304556,
LOC106304656, LOC106304666, LOC106304824, LOC106305115, LOC106305175, LOC106305179, LOC106305195, LOC106305201, LOC106305316, LOC106305465, LOC106305467, LOC106305517, LOC106305519, LOC106305522, LOC106305611, LOC106305634, LOC106305646, LOC106305695, LOC106305782, LOC106305792, LOC106306143, LOC106306241, LOC106306501, LOC106306549, LOC106306650,
LOC106306809, LOC106306911, LOC106307056, LOC106307159, LOC106307430, LOC106307451, LOC106307557, LOC106307558, LOC106307907, LOC106307932, LOC106307983, LOC106308026, LOC106308213, LOC106308227, LOC106308509, LOC106308548, LOC106308554, LOC106308601, LOC106308634, LOC106308737, LOC106308881, LOC106308974, LOC106309005, LOC106309369, LOC106309448,
LOC106309468, LOC106309522, LOC106309524, LOC106309774, LOC106309974, LOC106310000, LOC106310102, LOC106310159, LOC106310268, LOC106310278, LOC106310334, LOC106310415, LOC106310515, LOC106310540, LOC106310676, LOC106310679, LOC106310693, LOC106310763, LOC106311009, LOC106311039, LOC106311368, LOC106311383, LOC106311449, LOC106311539, LOC106311583,
LOC106311604, LOC106311760, LOC106311885, LOC106312004, LOC106312146, LOC106312615, LOC106312625, LOC106313140, LOC106313144, LOC106313174, LOC106313182, LOC106313198, LOC106313286, LOC106313325, LOC106313346, LOC106313451, LOC106313524, LOC106313580, LOC106313703, LOC106313815, LOC106313833, LOC106313846, LOC106313853, LOC106313892, LOC106313893,
LOC106313946, LOC106314085, LOC106314129, LOC106314145, LOC106314171, LOC106314199, LOC106314332, LOC106314448, LOC106314604, LOC106314605, LOC106314665, LOC106314677, LOC106314696, LOC106314835, LOC106314885, LOC106315014, LOC106315187, LOC106315204, LOC106315297, LOC106315347, LOC106315440, LOC106315536, LOC106316111, LOC106316190, LOC106316192,
LOC106316308, LOC106316429, LOC106316434, LOC106316497, LOC106316867, LOC106316901, LOC106316903, LOC106316931, LOC106317018, LOC106317055, LOC106317098, LOC106317125, LOC106317158, LOC106317233, LOC106317294, LOC106317363, LOC106317403, LOC106317418, LOC106317499, LOC106317579, LOC106317588, LOC106317662, LOC106317788, LOC106317839, LOC106317987,
LOC106318009, LOC106318249, LOC106318328, LOC106318354, LOC106318663, LOC106318830, LOC106318859, LOC106318934, LOC106319058, LOC106319141, LOC106319212, LOC106319221, LOC106319239, LOC106319249, LOC106319302, LOC106319468, LOC106319484, LOC106319503, LOC106319583, LOC106319710, LOC106319776, LOC106319813, LOC106319818, LOC106319850, LOC106319931,
LOC106320059, LOC106320154, LOC106320160, LOC106320350, LOC106320495, LOC106320687, LOC106320934, LOC106321037, LOC106321136, LOC106321247, LOC106321250, LOC106321392, LOC106321701, LOC106321734, LOC106321975, LOC106322075, LOC106322250, LOC106322573, LOC106322650, LOC106322686, LOC106322918, LOC106323118, LOC106323119, LOC106323227, LOC106323326,
LOC106323348, LOC106323370, LOC106323372, LOC106323657, LOC106323696, LOC106323745, LOC106323762, LOC106323999, LOC106324011, LOC106324284, LOC106324387, LOC106324389, LOC106324433, LOC106324500, LOC106324530, LOC106324535, LOC106324904, LOC106325035, LOC106325036, LOC106325134, LOC106325166, LOC106325167, LOC106325284, LOC106325372, LOC106325454,
LOC106325663, LOC106325664, LOC106325745, LOC106325768, LOC106325819, LOC106325921, LOC106325937, LOC106325951, LOC106325956, LOC106326017, LOC106326096, LOC106326453, LOC106326468, LOC106326483, LOC106326521, LOC106326552, LOC106326978, LOC106327045, LOC106327201, LOC106327434, LOC106327503, LOC106327714, LOC106327777, LOC106327802, LOC106327817,
LOC106327853, LOC106327865, LOC106328117, LOC106328190, LOC106328198, LOC106328213, LOC106328344, LOC106328712, LOC106328915, LOC106328919, LOC106329119, LOC106329133, LOC106329319, LOC106329544, LOC106329585, LOC106329727, LOC106329731, LOC106329780, LOC106329807, LOC106329949, LOC106329969, LOC106330021, LOC106330147, LOC106330226, LOC106330241,
LOC106330306, LOC106330362, LOC106330415, LOC106330432, LOC106330473, LOC106330549, LOC106331288, LOC106331325, LOC106331336, LOC106331338, LOC106331416, LOC106331586, LOC106331731, LOC106331785, LOC106331858, LOC106331960, LOC106331972, LOC106332112, LOC106332195, LOC106332204, LOC106332243, LOC106332333, LOC106332535, LOC106332593, LOC106332632,
LOC106332792, LOC106332816, LOC106332912, LOC106333167, LOC106333207, LOC106333208, LOC106333225, LOC106333283, LOC106333457, LOC106333465, LOC106333519, LOC106333522, LOC106333572, LOC106333577, LOC106333774, LOC106333794, LOC106333800, LOC106333829, LOC106333850, LOC106333870, LOC106333886, LOC106334120, LOC106334169, LOC106334184, LOC106334321,
LOC106334418, LOC106334588, LOC106334742, LOC106334875, LOC106334962, LOC106335094, LOC106335097, LOC106335124, LOC106335358, LOC106335444, LOC106335500, LOC106335515, LOC106335830, LOC106336158, LOC106336180, LOC106336344, LOC106336440, LOC106336491, LOC106336523, LOC106336611, LOC106336761, LOC106336793, LOC106336976, LOC106337197, LOC106337248,
LOC106337262, LOC106337392, LOC106337466, LOC106337475, LOC106337600, LOC106337695, LOC106337715, LOC106337857, LOC106337858, LOC106338138, LOC106338197, LOC106338363, LOC106338399, LOC106338500, LOC106338538, LOC106338622, LOC106338819, LOC106338997, LOC106339046, LOC106339063, LOC106339116, LOC106339179, LOC106339257, LOC106339261, LOC106339291,
LOC106339502, LOC106339610, LOC106339789, LOC106339795, LOC106339821, LOC106339846, LOC106339857, LOC106339907, LOC106339956, LOC106339981, LOC106340090, LOC106340091, LOC106340124, LOC106340267, LOC106340443, LOC106340597, LOC106340749, LOC106340795, LOC106340797, LOC106340954, LOC106340962, LOC106341042, LOC106341051, LOC106341157, LOC106341167,
LOC106341461, LOC106341487, LOC106341495, LOC106341666, LOC106341820, LOC106342012, LOC106342249, LOC106342250, LOC106342429, LOC106342440, LOC106342561, LOC106342570, LOC106342655, LOC106342721, LOC106342799, LOC106342889, LOC106342980, LOC106342994, LOC106343001, LOC106343027, LOC106343036, LOC106343086, LOC106343407, LOC106343520, LOC106343549,
LOC106343716, LOC106343780, LOC106343820, LOC106343827, LOC106344024, LOC106344462, LOC106344487, LOC106344541, LOC106344678, LOC106344698, LOC106344710, LOC106344801, LOC106344835, LOC106344870, LOC106344886, LOC106344972, LOC106344991, LOC106344996, LOC106345014, orf257, TRNAA-UGC, TRNAL-AAG, TRNAR-ACG, TRNAR-UCG, trnN
